# Cationic antimicrobial peptide (CAMP) resistance - Rufibacter tibetensis
KEGG pathway rti01503
Organism: Rufibacter tibetensis (Prokaryotes > Bacteria > Bacteroidota > Rufibacter)
Genes are placed on KEGG's reference pathway by orthology. The organism may not use every step.
Class: Human Diseases > Drug resistance: antimicrobial

Cationic antimicrobial peptides (CAMPs) play an important role in host defense against microbial infection and are key components of the innate immune response. These are found among all classes of life ranging from prokaryotes to humans. In addition to the natural peptides, thousands of synthetic variants have been produced. CAMPs weaken the integrity of the bacterial inner and outer membranes and subsequently kill bacterial cells. On the other hand, bacteria have developed a number of mechanisms against CAMPs. These resistance mechanisms include decreased affinity to CAMPs by substitution of anionic cell surface constituents with cationic molecules; biosynthesis and crosslinking of cell envelope components; external trapping mechanisms that bind or neutralize the CAMPs by direct secretion of proteins, or the release of CAMPs binding molecules from the host cell surface; membrane efflux pumps; and production of peptidases.

Interactions and regulation (reference wiring, genes placed by orthology)
* DC20_02195 [acrA]/DC20_14825 [acrA]/DC20_14915 [acrA] binds DC20_02200 [acrB]/DC20_14820 [acrB]/DC20_14910 [acrB].
* The complex of DC20_02195 [acrA]/DC20_14825 [acrA]/DC20_14915 [acrA] + DC20_02200 [acrB]/DC20_14820 [acrB]/DC20_14910 [acrB] binds DC20_02205 [tolC] group (DC20_02205 [tolC], DC20_05700 [tolC], DC20_09565 [tolC], DC20_12365 [tolC], DC20_14830 [tolC], DC20_14920 [tolC], DC20_18380 [tolC]).
* DC20_03665 [lpxA] activates KDO2-lipid A.

Genes
* DC20_12245: N-acetylmuramoyl-L-alanine amidase [K01448; EC 3.5.1.28]
* DC20_11850: deoxyribonuclease HsdR [K04771; EC 3.4.21.107]
* DC20_02195: cation transporter [K03585]
* DC20_14825: RND transporter MFP subunit [K03585]
* DC20_14915: acriflavin resistance protein [K03585]
* DC20_02200: acriflavin resistance protein [K18138]
* DC20_14820: acriflavin resistance protein [K18138]
* DC20_14910: RND transporter [K18138]
* DC20_02205: transporter [K12340]
* DC20_05700: hypothetical protein [K12340]
* DC20_09565: hypothetical protein [K12340]
* DC20_12365: hypothetical protein [K12340]
* DC20_14830: hypothetical protein [K12340]
* DC20_14920: hypothetical protein [K12340]
* DC20_18380: hypothetical protein [K12340]
* DC20_03665: hypothetical protein [K00677; EC 2.3.1.129]
